PpGpp biosynthesis in Anaerocolumna sedimenticola

Class: Purine metabolism. Proteins placed by automatic annotation (unreviewed entries).

Sub-pathway: ppGpp from GTP
Step 1 of 2: GTP diphosphokinase (EC 2.7.6.5). Genes: Ana3638_10790 (A0A6P1TUQ5)
  GTP + ATP = guanosine 3'-diphosphate 5'-triphosphate + AMP [RHEA:22088]

Not placed at a step:
Other members. Genes: Ana3638_05280 (A0A6P1TGJ2), Ana3638_16095 (A0A6P1TP55)
